Organism: Moritella marina ATCC 15381. Proteins placed by automatic annotation (unreviewed entries).

Member: glycerol-3-phosphate dehydrogenase [NAD(P)(+)] (EC 1.1.1.94); glycerol-3-phosphate dehydrogenase (NAD(+)) (EC 1.1.1.8). Genes: gpsA (FR932_18745, A0A5J6WS84)
  sn-glycerol 3-phosphate + NAD(+) = dihydroxyacetone phosphate + NADH + H(+) [RHEA:11092]
  sn-glycerol 3-phosphate + NADP(+) = dihydroxyacetone phosphate + NADPH + H(+) [RHEA:11096]

Pathway: glycerophospholipid metabolism (membrane lipid metabolism) in Moritella marina ATCC 15381.
